Organism: Tripterygium wilfordii
Source: MapMan bin assignment (PLAZA 5.0)

N-acetylglutamate synthase (1):
TWI23G0805

N-acetylglutamate kinase (1):
TWI14G0248

N-acetylglutamate-5-phosphate reductase (1):
TWI79G1184

N2-acetylornithine aminotransferase (1):
TWI12G0258

Acetyltransferase (1):
TWI74G1158

N2-acetylornithine deacetylase (1):
TWI15G0149

MapMan bin: Amino acid metabolism > biosynthesis > glutamate family > glutamate-derived amino acids > ornithine
Identifier: 4.1.1.1.1
Parent bin: Amino acid metabolism > biosynthesis > glutamate family > glutamate-derived amino acids
Child terms with annotated genes: Amino acid metabolism > biosynthesis > glutamate family > glutamate-derived amino acids > ornithine > N-acetylglutamate synthase (1); Amino acid metabolism > biosynthesis > glutamate family > glutamate-derived amino acids > ornithine > N-acetylglutamate kinase (1); Amino acid metabolism > biosynthesis > glutamate family > glutamate-derived amino acids > ornithine > N-acetylglutamate-5-phosphate reductase (1); Amino acid metabolism > biosynthesis > glutamate family > glutamate-derived amino acids > ornithine > N2-acetylornithine aminotransferase (1); Amino acid metabolism > biosynthesis > glutamate family > glutamate-derived amino acids > ornithine > N2-acetylornithine:glutamate acetyltransferase (1); Amino acid metabolism > biosynthesis > glutamate family > glutamate-derived amino acids > ornithine > N2-acetylornithine deacetylase (1)
